# RNA processing > organelle machinery > RNA modification > C-to-U RNA editing > PPR-type RNA editing factor activities > RNA editing factor (OTP86)

Organism: Brassica napus
Source: MapMan bin assignment (PLAZA 5.0)

Genes assigned to this bin (1):
- C04p29900

Identifier: 16.11.3.3.4.51
Parent bin: RNA processing > organelle machinery > RNA modification > C-to-U RNA editing > PPR-type RNA editing factor activities
